Organism: Malus domestica
Source: MapMan bin assignment (PLAZA 5.0)

Genes assigned to this bin (9):
MD05G1203000 MD13G1208300 MD13G1208400 MD13G1208500 MD13G1208700 MD13G1208800 MD15G1392900 MD16G1210300 MD16G1210400

MapMan bin: Protein homeostasis > proteolysis > protease inhibitor activities > PR6 protease inhibitor
Identifier: 19.4.6.4
Parent bin: Protein homeostasis > proteolysis > protease inhibitor activities
